Organism: Microlunatus parietis. Proteins placed by automatic annotation (unreviewed entries).

Sub-pathway: N(2)-acetyl-L-ornithine from L-glutamate
Step 1 of 4: amino-acid N-acetyltransferase (EC 2.3.1.1); glutamate N-acetyltransferase (EC 2.3.1.35). Genes: argJ (BKA15_000981, A0A7Y9I3P6)
  L-glutamate + acetyl-CoA = N-acetyl-L-glutamate + CoA + H(+) [RHEA:24292]
  N(2)-acetyl-L-ornithine + L-glutamate = N-acetyl-L-glutamate + L-ornithine [RHEA:15349]
Step 2 of 4: acetylglutamate kinase (EC 2.7.2.8). Genes: argB (BKA15_000980, A0A7Y9I425)
  N-acetyl-L-glutamate + ATP = N-acetyl-L-glutamyl 5-phosphate + ADP [RHEA:14629]
Step 3 of 4: N-acetyl-gamma-glutamyl-phosphate reductase (EC 1.2.1.38). Genes: argC (BKA15_000982, A0A7Y9I3W1)
  N-acetyl-L-glutamate 5-semialdehyde + phosphate + NADP(+) = N-acetyl-L-glutamyl 5-phosphate + NADPH + H(+) [RHEA:21588]
Step 4 of 4: acetylornithine transaminase (EC 2.6.1.11). Genes: argD (BKA15_000979, A0A7Y9I3M2)
  N(2)-acetyl-L-ornithine + 2-oxoglutarate = N-acetyl-L-glutamate 5-semialdehyde + L-glutamate [RHEA:18049]

Sub-pathway: carbamoyl phosphate from bicarbonate
Step 1 of 1: carbamoyl-phosphate synthase (glutamine-hydrolyzing) (EC 6.3.5.5). Genes: carA (BKA15_000395, A0A7Y9I2Z6)
  hydrogencarbonate + L-glutamine + 2 ATP + H2O = carbamoyl phosphate + L-glutamate + 2 ADP + phosphate + 2 H(+) [RHEA:18633]
  L-glutamine + H2O = L-glutamate + NH4(+) [RHEA:15889]
Step 1 of 1: carbamoyl-phosphate synthase (glutamine-hydrolyzing) (EC 6.3.5.5); carbamoyl-phosphate synthase (ammonia) (EC 6.3.4.16). Genes: carB (BKA15_000394, A0A7Y9I2J5)
  hydrogencarbonate + L-glutamine + 2 ATP + H2O = carbamoyl phosphate + L-glutamate + 2 ADP + phosphate + 2 H(+) [RHEA:18633]
  hydrogencarbonate + NH4(+) + 2 ATP = carbamoyl phosphate + 2 ADP + phosphate + 2 H(+) [RHEA:18029]

Sub-pathway: L-arginine from L-ornithine and carbamoyl phosphate
Step 2 of 3: argininosuccinate synthase (EC 6.3.4.5). Genes: argG (BKA15_000976, A0A7Y9L9J4)
  L-citrulline + L-aspartate + ATP = 2-(N(omega)-L-arginino)succinate + AMP + diphosphate + H(+) [RHEA:10932]
Step 3 of 3: argininosuccinate lyase (EC 4.3.2.1). Genes: argH (BKA15_000975, A0A7Y9LBB7)
  2-(N(omega)-L-arginino)succinate = fumarate + L-arginine [RHEA:24020]

Not placed at a step:
Other members. Genes: argR (BKA15_000977, A0A7Y9I3M0)

Pathway: L-arginine biosynthesis (amino-acid biosynthesis) in Microlunatus parietis.
